Pathway: Ribosome - Aquimarina muelleri
KEGG pathway amue03010
Organism: Aquimarina muelleri (Prokaryotes > Bacteria > Bacteroidota > Aquimarina)
Genes are placed on KEGG's reference pathway by orthology. The organism may not use every step.
Only part of this genome's gene assignments is listed here.
Class: Genetic Information Processing > Translation

## Genes
rplJ (ACSTS3_11975): large subunit ribosomal protein L10 [K02864]
rplK (ACSTS3_11985): large subunit ribosomal protein L11 [K02867]
rplN (ACSTS3_00830): large subunit ribosomal protein L14 [K02874]
rplO (ACSTS3_00875): large subunit ribosomal protein L15 [K02876]
rplP (ACSTS3_00815): large subunit ribosomal protein L16 [K02878]
rplR (ACSTS3_00860): large subunit ribosomal protein L18 [K02881]
rplT (ACSTS3_02725): large subunit ribosomal protein L20 [K02887]
rplU (ACSTS3_19260): large subunit ribosomal protein L21 [K02888]
rplW (ACSTS3_00790): large subunit ribosomal protein L23 [K02892]
rplX (ACSTS3_00835): large subunit ribosomal protein L24 [K02895]
rpmB (ACSTS3_02345): large subunit ribosomal protein L28 [K02902]
rpmC (ACSTS3_00820): large subunit ribosomal protein L29 [K02904]
rplC (ACSTS3_00780): large subunit ribosomal protein L3 [K02906]
rpmD (ACSTS3_00870): large subunit ribosomal protein L30 [K02907]
rpmG (ACSTS3_02350): large subunit ribosomal protein L33 [K02913]
rpmH (ACSTS3_09170): 50S ribosomal protein L34 [K02914]
ykgO (ACSTS3_00890): large subunit ribosomal protein L36 [K02919]
rplE (ACSTS3_00840): large subunit ribosomal protein L5 [K02931]
rplI (ACSTS3_03605): large subunit ribosomal protein L9 [K02939]
rpsA (ACSTS3_05590): small subunit ribosomal protein S1 [K02945]
rpsL (ACSTS3_00760): small subunit ribosomal protein S12 [K02950]
rpsN (ACSTS3_00845): small subunit ribosomal protein S14 [K02954]
rpsQ (ACSTS3_00825): small subunit ribosomal protein S17 [K02961]
rpsR (ACSTS3_03600): small subunit ribosomal protein S18 [K02963]
rpsS (ACSTS3_00800): small subunit ribosomal protein S19 [K02965]
rpsB (ACSTS3_15230): small subunit ribosomal protein S2 [K02967]
rpsU (ACSTS3_01145): small subunit ribosomal protein S21 [K02970]
rpsU (ACSTS3_12040): small subunit ribosomal protein S21 [K02970]
rpsD (ACSTS3_00905): small subunit ribosomal protein S4 [K02986]
rpsE (ACSTS3_00865): small subunit ribosomal protein S5 [K02988]
rpsF (ACSTS3_03595): small subunit ribosomal protein S6 [K02990]
rpsG (ACSTS3_00765): small subunit ribosomal protein S7 [K02992]
rpsH (ACSTS3_00850): small subunit ribosomal protein S8 [K02994]
rpsI (ACSTS3_15225): small subunit ribosomal protein S9 [K02996]
